# Valine, leucine and isoleucine degradation - Actinoplanes sp. SE50
KEGG pathway acts00280
Organism: Actinoplanes sp. SE50 (Prokaryotes > Bacteria > Actinomycetota > Actinoplanes)
Projected from a reference pathway through KEGG orthologs, so not all of it need apply to this organism.
Class: Metabolism > Amino acid metabolism

Leucine degradation, leucine => acetoacetate + acetyl-CoA (module M00036, partly present):
1. L-Leucine <=> 4-Methyl-2-oxopentanoate. L-Leucine + 2-Oxoglutarate <=> 4-Methyl-2-oxopentanoate + L-Glutamate (R01090, EC 2.6.1.42). Catalysed by branched-chain amino acid aminotransferase: ACWT_7235.
2. 4-Methyl-2-oxopentanoate + Enzyme N6-(lipoyl)lysine => [Dihydrolipoyllysine-residue (2-methylpropanoyl)transferase] S-(3-methylbutanoyl)dihydrolipoyllysine. 4-Methyl-2-oxopentanoate + Thiamin diphosphate <=> 3-Methyl-1-hydroxybutyl-ThPP + CO2 (R07601, EC 1.2.4.4). Catalysed by 2-oxoisovalerate dehydrogenase E1 component subunit alpha: ACWT_0080, ACWT_4736; 2-oxoisovalerate dehydrogenase E1 component subunit beta: ACWT_0079, ACWT_4735; 2-oxoisovalerate dehydrogenase E1 component: ACWT_1412. Then: 3-Methyl-1-hydroxybutyl-ThPP + Enzyme N6-(lipoyl)lysine <=> [Dihydrolipoyllysine-residue (2-methylpropanoyl)transferase] S-(3-methylbutanoyl)dihydrolipoyllysine + Thiamin diphosphate (R07602, EC 1.2.4.4). Catalysed by 2-oxoisovalerate dehydrogenase E1 component subunit alpha: ACWT_0080, ACWT_4736; 2-oxoisovalerate dehydrogenase E1 component subunit beta: ACWT_0079, ACWT_4735; 2-oxoisovalerate dehydrogenase E1 component: ACWT_1412.
3. [Dihydrolipoyllysine-residue (2-methylpropanoyl)transferase] S-(3-methylbutanoyl)dihydrolipoyllysine => 3-Methylbutanoyl-CoA + Enzyme N6-(dihydrolipoyl)lysine. 3-Methylbutanoyl-CoA + Enzyme N6-(dihydrolipoyl)lysine <=> CoA + [Dihydrolipoyllysine-residue (2-methylpropanoyl)transferase] S-(3-methylbutanoyl)dihydrolipoyllysine (R04097, EC 2.3.1.168). Catalysed by 2-oxoisovalerate dehydrogenase E2 component (dihydrolipoyl transacylase): ACWT_0078, ACWT_4734.
4. Enzyme N6-(dihydrolipoyl)lysine => Enzyme N6-(lipoyl)lysine. Enzyme N6-(dihydrolipoyl)lysine + NAD+ <=> Enzyme N6-(lipoyl)lysine + NADH + H+ (R07618, EC 1.8.1.4). Catalysed by dihydrolipoyl dehydrogenase: ACWT_1496, ACWT_1931.
5. From the product of step 3: 3-Methylbutanoyl-CoA => 3-Methylcrotonyl-CoA. 3-Methylbutanoyl-CoA + FAD <=> 3-Methylcrotonyl-CoA + FADH2 (R04095, EC 1.3.8.7). Catalysed by acyl-CoA dehydrogenase: ACWT_2004, ACWT_2375, ACWT_5610, ACWT_6109, ACWT_7537.
6. 3-Methylcrotonyl-CoA => 3-Methylglutaconyl-CoA. Reaction R04138. No gene is listed for this step.
7. 3-Methylglutaconyl-CoA <=> (S)-3-Hydroxy-3-methylglutaryl-CoA. Reaction R02085. No gene is listed for this step.
8. (S)-3-Hydroxy-3-methylglutaryl-CoA => Acetoacetate. (S)-3-Hydroxy-3-methylglutaryl-CoA <=> Acetyl-CoA + Acetoacetate (R01360, EC 4.1.3.4). Catalysed by hydroxymethylglutaryl-CoA lyase: ACWT_0030.

Propanoyl-CoA metabolism, propanoyl-CoA => succinyl-CoA (module M00741, partly present):
1. Propanoyl-CoA => (S)-Methylmalonyl-CoA. ATP + Propanoyl-CoA + HCO3- <=> ADP + Orthophosphate + (S)-Methylmalonyl-CoA (R01859, EC 6.4.1.3). Catalysed by acetyl-CoA/propionyl-CoA/long-chain acyl-CoA carboxylase, biotin carboxylase, biotin carboxyl carrier protein: ACWT_7596; acetyl-CoA/propionyl-CoA carboxylase carboxyl transferase subunit: ACWT_1400; propionyl-CoA/long-chain acyl-CoA carboxylase carboxyl transferase subunit: ACWT_7588.
2. (S)-Methylmalonyl-CoA <=> (R)-Methylmalonyl-CoA. (R)-Methylmalonyl-CoA <=> (S)-Methylmalonyl-CoA (R02765, EC 5.1.99.1). Catalysed by methylmalonyl-CoA/ethylmalonyl-CoA epimerase: ACWT_7289.
3. (R)-Methylmalonyl-CoA <=> Succinyl-CoA (R00833, EC 5.4.99.2). Catalysed by methylmalonyl-CoA mutase, N-terminal domain: ACWT_7607.

Further reactions:
* L-Leucine <=> 4-Methyl-2-oxopentanoate. L-Leucine + H2O + NAD+ <=> 4-Methyl-2-oxopentanoate + Ammonia + NADH + H+ (R01088, EC 1.4.1.9). Catalysed by leucine dehydrogenase: ACWT_4196.
* 3-Methyl-2-oxobutanoic acid + Thiamin diphosphate => 2-Methyl-1-hydroxypropyl-ThPP. 3-Methyl-2-oxobutanoic acid + Thiamin diphosphate <=> 2-Methyl-1-hydroxypropyl-ThPP + CO2 (R07599, EC 1.2.4.4). Catalysed by 2-oxoisovalerate dehydrogenase E1 component subunit alpha: ACWT_0080, ACWT_4736; 2-oxoisovalerate dehydrogenase E1 component subunit beta: ACWT_0079, ACWT_4735; 2-oxoisovalerate dehydrogenase E1 component: ACWT_1412.
* 2-Methyl-1-hydroxypropyl-ThPP + Enzyme N6-(lipoyl)lysine <=> [Dihydrolipoyllysine-residue (2-methylpropanoyl)transferase] S-(2-methylpropanoyl)dihydrolipoyllysine + Thiamin diphosphate (R07600, EC 1.2.4.4). Catalysed by 2-oxoisovalerate dehydrogenase E1 component subunit alpha: ACWT_0080, ACWT_4736; 2-oxoisovalerate dehydrogenase E1 component subunit beta: ACWT_0079, ACWT_4735; 2-oxoisovalerate dehydrogenase E1 component: ACWT_1412.
* (S)-3-Methyl-2-oxopentanoic acid + Thiamin diphosphate => 2-Methyl-1-hydroxybutyl-ThPP. (S)-3-Methyl-2-oxopentanoic acid + Thiamin diphosphate <=> 2-Methyl-1-hydroxybutyl-ThPP + CO2 (R07603, EC 1.2.4.4). Catalysed by 2-oxoisovalerate dehydrogenase E1 component subunit alpha: ACWT_0080, ACWT_4736; 2-oxoisovalerate dehydrogenase E1 component subunit beta: ACWT_0079, ACWT_4735; 2-oxoisovalerate dehydrogenase E1 component: ACWT_1412.
* Enzyme N6-(lipoyl)lysine + 2-Methyl-1-hydroxybutyl-ThPP => [Dihydrolipoyllysine-residue (2-methylpropanoyl)transferase] S-(2-methylbutanoyl)dihydrolipoyllysine + Thiamin diphosphate. 2-Methyl-1-hydroxybutyl-ThPP + Enzyme N6-(lipoyl)lysine <=> [Dihydrolipoyllysine-residue (2-methylpropanoyl)transferase] S-(2-methylbutanoyl)dihydrolipoyllysine + Thiamin diphosphate (R07604, EC 1.2.4.4). Catalysed by 2-oxoisovalerate dehydrogenase E1 component subunit alpha: ACWT_0080, ACWT_4736; 2-oxoisovalerate dehydrogenase E1 component subunit beta: ACWT_0079, ACWT_4735; 2-oxoisovalerate dehydrogenase E1 component: ACWT_1412.
* [Dihydrolipoyllysine-residue (2-methylpropanoyl)transferase] S-(2-methylbutanoyl)dihydrolipoyllysine => (S)-2-Methylbutanoyl-CoA + Enzyme N6-(dihydrolipoyl)lysine. (S)-2-Methylbutanoyl-CoA + Enzyme N6-(dihydrolipoyl)lysine <=> CoA + [Dihydrolipoyllysine-residue (2-methylpropanoyl)transferase] S-(2-methylbutanoyl)dihydrolipoyllysine (R03174, EC 2.3.1.168). Catalysed by 2-oxoisovalerate dehydrogenase E2 component (dihydrolipoyl transacylase): ACWT_0078, ACWT_4734.
* (S)-2-Methylbutanoyl-CoA => 2-Methylbut-2-enoyl-CoA. (S)-2-Methylbutanoyl-CoA + Acceptor <=> 2-Methylbut-2-enoyl-CoA + Reduced acceptor (R03172, EC 1.3.8.5, 1.3.8.7). Catalysed by acyl-CoA dehydrogenase: ACWT_2004, ACWT_2375, ACWT_5610, ACWT_6109, ACWT_7537; short-chain 2-methylacyl-CoA dehydrogenase: ACWT_0034.
* 2-Methylbut-2-enoyl-CoA => (2S,3S)-3-Hydroxy-2-methylbutanoyl-CoA. (2S,3S)-3-Hydroxy-2-methylbutanoyl-CoA <=> 2-Methylbut-2-enoyl-CoA + H2O (R04204, EC 4.2.1.17). Catalysed by enoyl-CoA hydratase: ACWT_7273; 3-hydroxyacyl-CoA dehydrogenase / enoyl-CoA hydratase / 3-hydroxybutyryl-CoA epimerase: ACWT_2373.
* (2S,3S)-3-Hydroxy-2-methylbutanoyl-CoA <=> 2-Methylacetoacetyl-CoA. (2S,3S)-3-Hydroxy-2-methylbutanoyl-CoA + NAD+ <=> 2-Methylacetoacetyl-CoA + NADH + H+ (R04203, EC 1.1.1.35). Catalysed by 3-hydroxyacyl-CoA dehydrogenase / enoyl-CoA hydratase / 3-hydroxybutyryl-CoA epimerase: ACWT_2373.
* 2-Methylacetoacetyl-CoA => Propanoyl-CoA + Acetyl-CoA. Propanoyl-CoA + Acetyl-CoA <=> CoA + 2-Methylacetoacetyl-CoA (R00927, EC 2.3.1.16). Catalysed by acetyl-CoA acyltransferase: ACWT_4156, ACWT_6959.
* Acetyl-CoA <=> Acetoacetyl-CoA. 2 Acetyl-CoA <=> CoA + Acetoacetyl-CoA (R00238, EC 2.3.1.16, 2.3.1.9). Catalysed by acetyl-CoA C-acetyltransferase: ACWT_0831, ACWT_2374, ACWT_5366, ACWT_5608, ACWT_7288; acetyl-CoA acyltransferase: ACWT_4156, ACWT_6959.
* [Dihydrolipoyllysine-residue (2-methylpropanoyl)transferase] S-(2-methylpropanoyl)dihydrolipoyllysine => 2-Methylpropanoyl-CoA + Enzyme N6-(dihydrolipoyl)lysine. 2-Methylpropanoyl-CoA + Enzyme N6-(dihydrolipoyl)lysine <=> CoA + [Dihydrolipoyllysine-residue (2-methylpropanoyl)transferase] S-(2-methylpropanoyl)dihydrolipoyllysine (R02662, EC 2.3.1.168). Catalysed by 2-oxoisovalerate dehydrogenase E2 component (dihydrolipoyl transacylase): ACWT_0078, ACWT_4734.
* 2-Methylpropanoyl-CoA => 2-Methylprop-2-enoyl-CoA. 2-Methylpropanoyl-CoA + Acceptor <=> 2-Methylprop-2-enoyl-CoA + Reduced acceptor (R02661, EC 1.3.8.5, 1.3.8.7). Catalysed by acyl-CoA dehydrogenase: ACWT_2004, ACWT_2375, ACWT_5610, ACWT_6109, ACWT_7537; short-chain 2-methylacyl-CoA dehydrogenase: ACWT_0034.
* 2-Methylprop-2-enoyl-CoA => (S)-3-Hydroxyisobutyryl-CoA. 2-Methylprop-2-enoyl-CoA + H2O <=> (S)-3-Hydroxyisobutyryl-CoA (R04224, EC 4.2.1.17). Catalysed by enoyl-CoA hydratase: ACWT_7273; 3-hydroxyacyl-CoA dehydrogenase / enoyl-CoA hydratase / 3-hydroxybutyryl-CoA epimerase: ACWT_2373.
* (S)-3-Hydroxyisobutyrate <=> (S)-Methylmalonate semialdehyde. (S)-3-Hydroxyisobutyrate + NAD+ <=> (S)-Methylmalonate semialdehyde + NADH + H+ (R05066, EC 1.1.1.31). Catalysed by 3-hydroxyisobutyrate dehydrogenase: ACWT_2461.
* (S)-Methylmalonate semialdehyde => Methylmalonate. (S)-Methylmalonate semialdehyde + NAD+ + H2O <=> Methylmalonate + NADH + H+ (R03869, EC 1.2.1.3). Catalysed by aldehyde dehydrogenase (NAD+): ACWT_7541, ACWT_7624.
* 3-Methylcrotonyl-CoA <=> 3-Hydroxyisovaleryl-CoA. 3-Hydroxyisovaleryl-CoA <=> 3-Methylcrotonyl-CoA + H2O (R04137, EC 4.2.1.17). Catalysed by enoyl-CoA hydratase: ACWT_7273; 3-hydroxyacyl-CoA dehydrogenase / enoyl-CoA hydratase / 3-hydroxybutyryl-CoA epimerase: ACWT_2373.
* Acetoacetate <=> Acetoacetyl-CoA. Succinyl-CoA + Acetoacetate <=> Succinate + Acetoacetyl-CoA (R00410, EC 2.8.3.5). Catalysed by 3-oxoacid CoA-transferase subunit A: ACWT_3115; 3-oxoacid CoA-transferase subunit B: ACWT_3116.
* L-Valine <=> 3-Methyl-2-oxobutanoic acid. L-Valine + 2-Oxoglutarate <=> 3-Methyl-2-oxobutanoic acid + L-Glutamate (R01214, EC 2.6.1.42). Catalysed by branched-chain amino acid aminotransferase: ACWT_7235.
* L-Valine <=> 3-Methyl-2-oxobutanoic acid. L-Valine + H2O + NAD+ <=> 3-Methyl-2-oxobutanoic acid + Ammonia + NADH + H+ (R01434, EC 1.4.1.23, 1.4.1.9). Catalysed by leucine dehydrogenase: ACWT_4196; valine dehydrogenase (NAD+): ACWT_0126.
* 2-Methyl-3-oxopropanoate => Propanoyl-CoA. 2-Methyl-3-oxopropanoate + CoA + NAD+ <=> Propanoyl-CoA + CO2 + NADH + H+ (R00922, EC 1.2.1.27). Catalysed by malonate-semialdehyde dehydrogenase (acetylating) / methylmalonate-semialdehyde dehydrogenase: ACWT_2335.
* L-Isoleucine <=> (S)-3-Methyl-2-oxopentanoic acid. L-Isoleucine + 2-Oxoglutarate <=> (S)-3-Methyl-2-oxopentanoic acid + L-Glutamate (R02199, EC 2.6.1.42). Catalysed by branched-chain amino acid aminotransferase: ACWT_7235.
* L-3-Aminoisobutanoate <=> (S)-Methylmalonate semialdehyde. L-3-Aminoisobutanoate + 2-Oxoglutarate <=> (S)-Methylmalonate semialdehyde + L-Glutamate (R04188, EC 2.6.1.22). Catalysed by 4-aminobutyrate aminotransferase / (S)-3-amino-2-methylpropionate transaminase / 5-aminovalerate transaminase: ACWT_2350, ACWT_3951.
